Starch and sucrose metabolism in Pseudomonas putida NB2011
Subsystem of AGORA2 Pseudomonas putida NB2011, a genome-scale metabolic model of Pseudomonas putida NB2011, version 2.01. It holds 10 reactions and 8 genes.
Reactions are grouped by the subsystem they have in other AGORA2 strains.

1. 1,4-beta-D-Glucan glucohydrolase, reversible, EC 3.2.1.21
   cellobiose + H2O ⇌ 2 beta D-glucose  (cytoplasm)
   Genes: L321_RS24010

2. glycogen synthase (ADPGlc), EC 2.4.1.21
   ADP alpha-D-glucoside(2-) → ADP + Glycogen + H+  (cytoplasm)
   Genes: L321_RS08925

3. glycogen phosphorylase
   Glycogen + phosphate → D-Glucose 1-phosphate  (cytoplasm)
   Genes: L321_RS22835

4. Glucose-1-phosphate cytidylyltransferase (EC 2.7.7.33)
   CTP + D-Glucose 1-phosphate + H+ ⇌ CDPglucose + Diphosphate  (cytoplasm)
   Genes: L321_RS14745

5. maltose trehalose isomerase, EC 5.4.99.16
   Trehalose ⇌ Maltose  (cytoplasm)
   Genes: L321_RS08970 or L321_RS19990

6. Amylomaltase (maltotriose), EC 2.4.1.25
   Maltose + maltotriose → D-glucose + Maltotetraose  (cytoplasm)
   Genes: L321_RS08935

7. Amylomaltase (maltotetraose), EC 2.4.1.25
   Maltose + Maltotetraose → D-glucose + maltopentaose  (cytoplasm)
   Genes: L321_RS08935

8. Amylomaltase (maltopentaose), EC 2.4.1.25
   Maltose + maltopentaose → D-glucose + Maltohexaose  (cytoplasm)
   Genes: L321_RS08935

9. Amylomaltase (maltohexaose), EC 2.4.1.25
   Maltose + Maltohexaose → D-glucose + maltoheptaose  (cytoplasm)
   Genes: L321_RS08935

10. maltose O-acetyltransferase, EC 2.3.1.79
   Acetyl-CoA + Maltose ⇌ Acetyl-maltose + CoA  (cytoplasm)
   Genes: L321_RS24960

Genes: L321_RS08935, L321_RS24010, L321_RS14745, L321_RS22835, L321_RS08925, L321_RS24960, L321_RS08970, L321_RS19990